L-proline degradation into L-glutamate in Klenkia marina

Class: Amino-acid degradation. Proteins placed by automatic annotation (unreviewed entries).

Sub-pathway: L-glutamate from L-proline
Step 1 of 2: proline dehydrogenase (EC 1.5.5.2). Genes: SAMN03159343_0007 (A0A1G4Z5C7)
  L-proline + a quinone = (S)-1-pyrroline-5-carboxylate + a quinol + H(+) [RHEA:23784]
Step 2 of 2: L-glutamate gamma-semialdehyde dehydrogenase (EC 1.2.1.88). Genes: SAMN03159343_0006 (A0A1G4Z5A8)
  L-glutamate 5-semialdehyde + NAD(+) + H2O = L-glutamate + NADH + 2 H(+) [RHEA:30235]
